L-homocysteine biosynthesis in Odontophorus gujanensis

Class: Amino-acid biosynthesis. Proteins placed by automatic annotation (unreviewed entries).

Sub-pathway: L-homocysteine from S-adenosyl-L-homocysteine
Step 1 of 1: adenosylhomocysteinase (EC 3.13.2.1). Genes: Ahcyl1 (ODOGUJ_R10024, A0A7K9YEQ7), Ahcya (ODOGUJ_R02595, A0A7K9YRA1), Ahcyl2 (ODOGUJ_R00963, A0A7K9YTW0)
  S-adenosyl-L-homocysteine + H2O = L-homocysteine + adenosine [RHEA:21708]
